Transport, Inner Membrane in Slackia heliotrinireducens DSM 20476
Subsystem of EMBL GEMs Slackia heliotrinireducens DSM 20476, a genome-scale metabolic model of Slackia heliotrinireducens DSM 20476. It holds 70 reactions and 26 genes.
The model file names no subsystems; reactions are grouped by the subsystem or pathway that their identifiers have in BiGG, VMH, KEGG or MetaCyc, so a group may be only a fragment of its pathway.

1. 1,2 diacylglycerol transport via flipping (periplasm to cytoplasm, n-C14:0)
   1,2-Diacyl-sn-glycerol (ditetradecanoyl, n-C14:0) [periplasm] -> 1,2-Diacyl-sn-glycerol (ditetradecanoyl, n-C14:0) [cytosol]

2. 2-Acyl-sn-glycero-3-phosphatidate (n-C18:0) transporter via facilitated diffusion (periplasm)
   2-octadecanoyl-sn-glycerol 3-phosphate [periplasm] -> 2-octadecanoyl-sn-glycerol 3-phosphate [cytosol]

3. 2-Acyl-sn-glycero-3-phosphoethanolamine (n-C12:0) transporter via facilitated diffusion (periplasm)
   2-Acyl-sn-glycero-3-phosphoethanolamine (n-C12:0) [periplasm] -> 2-Acyl-sn-glycero-3-phosphoethanolamine (n-C12:0) [cytosol]

4. 2-Acyl-sn-glycero-3-phosphoethanolamine (n-C14:0) transporter via facilitated diffusion (periplasm)
   2-Acyl-sn-glycero-3-phosphoethanolamine (n-C14:0) [periplasm] -> 2-Acyl-sn-glycero-3-phosphoethanolamine (n-C14:0) [cytosol]

5. 2-Acyl-sn-glycero-3-phosphoethanolamine (n-C14:1) transporter via facilitated diffusion (periplasm)
   2-Acyl-sn-glycero-3-phosphoethanolamine (n-C14:1) [periplasm] -> 2-Acyl-sn-glycero-3-phosphoethanolamine (n-C14:1) [cytosol]

6. 2-Acyl-sn-glycero-3-phosphoethanolamine (n-C16:1) transporter via facilitated diffusion (periplasm)
   2-Acyl-sn-glycero-3-phosphoethanolamine (n-C16:1) [periplasm] -> 2-Acyl-sn-glycero-3-phosphoethanolamine (n-C16:1) [cytosol]

7. 2-Acyl-sn-glycero-3-phosphoethanolamine (n-C18:1) transporter via facilitated diffusion (periplasm)
   2-Acyl-sn-glycero-3-phosphoethanolamine (n-C18:1) [periplasm] -> 2-Acyl-sn-glycero-3-phosphoethanolamine (n-C18:1) [cytosol]

8. 2-Acyl-sn-glycero-3-phosphoglycerol (n-C12:0) transporter via facilitated diffusion (periplasm)
   2-Acyl-sn-glycero-3-phosphoglycerol (n-C12:0) [periplasm] -> 2-Acyl-sn-glycero-3-phosphoglycerol (n-C12:0) [cytosol]

9. 2-Acyl-sn-glycero-3-phosphoglycerol (n-C14:0) transporter via facilitated diffusion (periplasm)
   2-Acyl-sn-glycero-3-phosphoglycerol (n-C14:0) [periplasm] -> 2-Acyl-sn-glycero-3-phosphoglycerol (n-C14:0) [cytosol]

10. 2-Acyl-sn-glycero-3-phosphoglycerol (n-C16:0) transporter via facilitated diffusion (periplasm)
   2-Acyl-sn-glycero-3-phosphoglycerol (n-C16:0) [periplasm] -> 2-Acyl-sn-glycero-3-phosphoglycerol (n-C16:0) [cytosol]

11. 2-Acyl-sn-glycero-3-phosphoglycerol (n-C16:1) transporter via facilitated diffusion (periplasm)
   2-Acyl-sn-glycero-3-phosphoglycerol (n-C16:1) [periplasm] -> 2-Acyl-sn-glycero-3-phosphoglycerol (n-C16:1) [cytosol]

12. 2-Acyl-sn-glycero-3-phosphoglycerol (n-C18:1) transporter via facilitated diffusion (periplasm)
   2-Acyl-sn-glycero-3-phosphoglycerol (n-C18:1) [periplasm] -> 2-Acyl-sn-glycero-3-phosphoglycerol (n-C18:1) [cytosol]

13. 3OXOADPt LPAREN pp RPAREN
   H+ [periplasm] + 3-Oxoadipate [periplasm] <-> H+ [cytosol] + 3-Oxoadipate [cytosol]

14. 4 hydroxyphenylacetate transport in via proton symport periplasm
   H+ [periplasm] + 4-Hydroxyphenylacetate [periplasm] -> H+ [cytosol] + 4-Hydroxyphenylacetate [cytosol]
   Genes: WP_083762164.1

15. Adenine transport via proton symport (reversible) (periplasm)
   Adenine [periplasm] + H+ [periplasm] <-> Adenine [cytosol] + H+ [cytosol]
   Genes: WP_041422610.1

16. D-alanyl-D-alanine (DalaDala) transport via ABC system (periplasm)
   ATP [cytosol] + H2O [cytosol] + D-Alanyl-D-alanine [periplasm] -> ADP [cytosol] + D-Alanyl-D-alanine [cytosol] + H+ [cytosol] + Phosphate [cytosol]

17. L-arginine transport via ABC system (periplasm), EC 3.6.3.21
   ATP [cytosol] + H2O [cytosol] + L-Arginine [periplasm] -> ADP [cytosol] + L-Arginine [cytosol] + H+ [cytosol] + Phosphate [cytosol]
   Genes: WP_012797853.1 and WP_012797854.1

18. Arginine/ornithine antiporter (periplasm)
   Ornithine [cytosol] + L-Arginine [periplasm] <-> L-Arginine [cytosol] + Ornithine [periplasm]
   Genes: WP_012799082.1

19. L-aspartate transport in via proton symport (periplasm)
   L-Aspartate [periplasm] + H+ [periplasm] -> L-Aspartate [cytosol] + H+ [cytosol]
   Genes: WP_012798316.1

20. D-alanine transport in via proton symport (periplasm)
   D-Alanine [periplasm] + H+ [periplasm] -> D-Alanine [cytosol] + H+ [cytosol]

21. D-lactate transport via proton symport (periplasm)
   H+ [periplasm] + D-Lactate [periplasm] <-> H+ [cytosol] + D-Lactate [cytosol]
   Genes: WP_012798903.1

22. Iron (II) transport via ABC system (GTP) (periplasm)
   GTP [cytosol] + H2O [cytosol] + Fe2+ [periplasm] -> Fe2+ [cytosol] + GDP [cytosol] + H+ [cytosol] + Phosphate [cytosol]
   Genes: WP_012798426.1

23. Iron (III) transport via ABC system (GTP) (periplasm)
   GTP [cytosol] + H2O [cytosol] + Fe3+ [periplasm] -> Fe3+ [cytosol] + GDP [cytosol] + H+ [cytosol] + Phosphate [cytosol]
   Genes: WP_012798426.1

24. D-glucuronate transport via proton symport, reversible (periplasm)
   D-Glucuronate [periplasm] + H+ [periplasm] <-> D-Glucuronate [cytosol] + H+ [cytosol]
   Genes: WP_012799823.1

25. L-glutamine transport via ABC system (periplasm), EC 3.6.3.21
   ATP [cytosol] + H2O [cytosol] + L-Glutamine [periplasm] -> ADP [cytosol] + L-Glutamine [cytosol] + H+ [cytosol] + Phosphate [cytosol]
   Genes: WP_012797853.1 and WP_012797854.1

26. L-glutamate transport via proton symport, reversible (periplasm)
   L-Glutamate [periplasm] + H+ [periplasm] <-> L-Glutamate [cytosol] + H+ [cytosol]
   Genes: WP_012798316.1

27. Glycerol-3-phosphate : phosphate antiporter (periplasm)
   Phosphate [cytosol] + Glycerol 3-phosphate [periplasm] -> Glycerol 3-phosphate [cytosol] + Phosphate [periplasm]

28. Glycolate transport via proton symport, reversible (periplasm)
   Glycolate [periplasm] + H+ [periplasm] <-> Glycolate [cytosol] + H+ [cytosol]
   Genes: WP_012798903.1

29. H2O transport via diffusion (periplasm)
   H2O [periplasm] <-> H2O [cytosol]
   Genes: WP_012798338.1 (can also be spontaneous)

30. L-lactate reversible transport via proton symport (periplasm)
   H+ [periplasm] + L-Lactate [periplasm] <-> H+ [cytosol] + L-Lactate [cytosol]
   Genes: WP_012798903.1

31. L-lysine transport via ABC system (periplasm), EC 3.6.3.21
   ATP [cytosol] + H2O [cytosol] + L-Lysine [periplasm] -> ADP [cytosol] + H+ [cytosol] + L-Lysine [cytosol] + Phosphate [cytosol]
   Genes: WP_012797853.1 and WP_012797854.1

32. Phosphatidate transport via ABC system (n-C14:0, periplasm)
   ATP [cytosol] + H2O [cytosol] + 1,2-ditetradecanoyl-sn-glycerol 3-phosphate [cytosol] -> ADP [cytosol] + H+ [cytosol] + Phosphate [cytosol] + 1,2-ditetradecanoyl-sn-glycerol 3-phosphate [periplasm]
   Genes: WP_012798415.1 or WP_050749560.1

33. Phosphatidate transport via ABC system (n-C14:1, periplasm)
   ATP [cytosol] + H2O [cytosol] + 1,2-ditetradec-7-enoyl-sn-glycerol 3-phosphate [cytosol] -> ADP [cytosol] + H+ [cytosol] + Phosphate [cytosol] + 1,2-ditetradec-7-enoyl-sn-glycerol 3-phosphate [periplasm]
   Genes: WP_012798415.1 or WP_050749560.1

34. Phosphatidate transport via ABC system (n-C18:0, periplasm)
   ATP [cytosol] + H2O [cytosol] + 1,2-dioctadecanoyl-sn-glycerol 3-phosphate [cytosol] -> ADP [cytosol] + H+ [cytosol] + Phosphate [cytosol] + 1,2-dioctadecanoyl-sn-glycerol 3-phosphate [periplasm]
   Genes: WP_012798415.1 or WP_050749560.1

35. Phosphatidylethanolamine transport via ABC system (n-C12:0, periplasm)
   ATP [cytosol] + H2O [cytosol] + Phosphatidylethanolamine (didodecanoyl, n-C12:0) [cytosol] -> ADP [cytosol] + H+ [cytosol] + Phosphate [cytosol] + Phosphatidylethanolamine (didodecanoyl, n-C12:0) [periplasm]
   Genes: WP_012798415.1 or WP_012798767.1 or WP_050749560.1

36. Phosphatidylethanolamine transport via ABC system (n-C14:0, periplasm)
   ATP [cytosol] + H2O [cytosol] + Phosphatidylethanolamine (ditetradecanoyl, n-C14:0) [cytosol] -> ADP [cytosol] + H+ [cytosol] + Phosphate [cytosol] + Phosphatidylethanolamine (ditetradecanoyl, n-C14:0) [periplasm]
   Genes: WP_012798415.1 or WP_050749560.1

37. Phosphatidylethanolamine transport via ABC system (n-C14:1, periplasm)
   ATP [cytosol] + H2O [cytosol] + Phosphatidylethanolamine (ditetradec-7-enoyl, n-C14:1) [cytosol] -> ADP [cytosol] + H+ [cytosol] + Phosphate [cytosol] + Phosphatidylethanolamine (ditetradec-7-enoyl, n-C14:1) [periplasm]
   Genes: WP_012798415.1 or WP_050749560.1

38. Phosphatidylethanolamine transport via ABC system (n-C16:1, periplasm)
   ATP [cytosol] + H2O [cytosol] + Phosphatidylethanolamine (dihexadec-9enoyl, n-C16:1) [cytosol] -> ADP [cytosol] + H+ [cytosol] + Phosphate [cytosol] + Phosphatidylethanolamine (dihexadec-9enoyl, n-C16:1) [periplasm]
   Genes: WP_012798415.1 or WP_012798767.1 or WP_050749560.1

39. Phosphatidylethanolamine transport via ABC system (n-C18:1, periplasm)
   ATP [cytosol] + H2O [cytosol] + Phosphatidylethanolamine (dioctadec-11-enoyl, n-C18:1) [cytosol] -> ADP [cytosol] + H+ [cytosol] + Phosphate [cytosol] + Phosphatidylethanolamine (dioctadec-11-enoyl, n-C18:1) [periplasm]
   Genes: WP_012798415.1 or WP_012798767.1 or WP_050749560.1

40. Phosphatidylglycerol transport via ABC system (n-C12:0, periplasm)
   ATP [cytosol] + H2O [cytosol] + Phosphatidylglycerol (didodecanoyl, n-C12:0) [cytosol] -> ADP [cytosol] + H+ [cytosol] + Phosphate [cytosol] + Phosphatidylglycerol (didodecanoyl, n-C12:0) [periplasm]
   Genes: WP_012798415.1 or WP_050749560.1

41. Phosphatidylglycerol transport via ABC system (n-C14:0, periplasm)
   ATP [cytosol] + H2O [cytosol] + Phosphatidylglycerol (ditetradecanoyl, n-C14:0) [cytosol] -> ADP [cytosol] + H+ [cytosol] + Phosphate [cytosol] + Phosphatidylglycerol (ditetradecanoyl, n-C14:0) [periplasm]
   Genes: WP_012798415.1 or WP_050749560.1

42. Phosphatidylglycerol transport via ABC system (n-C16:0, periplasm)
   ATP [cytosol] + H2O [cytosol] + Phosphatidylglycerol (dihexadecanoyl, n-C16:0) [cytosol] -> ADP [cytosol] + H+ [cytosol] + Phosphate [cytosol] + Phosphatidylglycerol (dihexadecanoyl, n-C16:0) [periplasm]
   Genes: WP_012798415.1 or WP_050749560.1

43. Phosphatidylglycerol transport via ABC system (n-C16:1, periplasm)
   ATP [cytosol] + H2O [cytosol] + Phosphatidylglycerol (dihexadec-9-enoyl, n-C16:1) [cytosol] -> ADP [cytosol] + H+ [cytosol] + Phosphate [cytosol] + Phosphatidylglycerol (dihexadec-9-enoyl, n-C16:1) [periplasm]
   Genes: WP_012798415.1 or WP_050749560.1

44. Phosphatidylglycerol transport via ABC system (n-C18:0, periplasm)
   ATP [cytosol] + H2O [cytosol] + Phosphatidylglycerol (dioctadecanoyl, n-C18:0) [cytosol] -> ADP [cytosol] + H+ [cytosol] + Phosphate [cytosol] + Phosphatidylglycerol (dioctadecanoyl, n-C18:0) [periplasm]
   Genes: WP_012798415.1 or WP_050749560.1

45. Phosphatidylglycerol transport via ABC system (n-C18:1, periplasm)
   ATP [cytosol] + H2O [cytosol] + Phosphatidylglycerol (dioctadec-11-enoyl, n-C18:1) [cytosol] -> ADP [cytosol] + H+ [cytosol] + Phosphate [cytosol] + Phosphatidylglycerol (dioctadec-11-enoyl, n-C18:1) [periplasm]
   Genes: WP_012798415.1 or WP_050749560.1

46. Phosphatidylglycerophosphate transport via ABC system (n-C12:0, periplasm)
   ATP [cytosol] + H2O [cytosol] + Phosphatidylglycerophosphate (didodecanoyl, n-C12:0) [cytosol] -> ADP [cytosol] + H+ [cytosol] + Phosphate [cytosol] + Phosphatidylglycerophosphate (didodecanoyl, n-C12:0) [periplasm]
   Genes: WP_012798415.1 or WP_012798767.1 or WP_050749560.1

47. Phosphatidylglycerophosphate transport via ABC system (n-C14:0, periplasm)
   ATP [cytosol] + H2O [cytosol] + Phosphatidylglycerophosphate (ditetradecanoyl, n-C14:0) [cytosol] -> ADP [cytosol] + H+ [cytosol] + Phosphate [cytosol] + Phosphatidylglycerophosphate (ditetradecanoyl, n-C14:0) [periplasm]
   Genes: WP_012798415.1 or WP_050749560.1

48. Phosphatidylglycerophosphate transport via ABC system (n-C16:0, periplasm)
   ATP [cytosol] + H2O [cytosol] + Phosphatidylglycerophosphate (dihexadecanoyl, n-C16:0) [cytosol] -> ADP [cytosol] + H+ [cytosol] + Phosphate [cytosol] + Phosphatidylglycerophosphate (dihexadecanoyl, n-C16:0) [periplasm]
   Genes: WP_012798415.1 or WP_012798767.1 or WP_050749560.1

49. Phosphatidylglycerophosphate transport via ABC system (n-C16:1, periplasm)
   ATP [cytosol] + H2O [cytosol] + Phosphatidylglycerophosphate (dihexadec-9-enoyl, n-C16:1) [cytosol] -> ADP [cytosol] + H+ [cytosol] + Phosphate [cytosol] + Phosphatidylglycerophosphate (dihexadec-9-enoyl, n-C16:1) [periplasm]
   Genes: WP_012798415.1 or WP_012798767.1 or WP_050749560.1

50. Phosphatidylglycerophosphate transport via ABC system (n-C18:0, periplasm)
   ATP [cytosol] + H2O [cytosol] + Phosphatidylglycerophosphate (dioctadecanoyl, n-C18:0) [cytosol] -> ADP [cytosol] + H+ [cytosol] + Phosphate [cytosol] + Phosphatidylglycerophosphate (dioctadecanoyl, n-C18:0) [periplasm]
   Genes: WP_012798415.1 or WP_012798767.1 or WP_050749560.1

51. Phosphatidylglycerophosphate transport via ABC system (n-C18:1, periplasm)
   ATP [cytosol] + H2O [cytosol] + Phosphatidylglycerophosphate (dioctadec-11-enoyl, n-C18:1) [cytosol] -> ADP [cytosol] + H+ [cytosol] + Phosphate [cytosol] + Phosphatidylglycerophosphate (dioctadec-11-enoyl, n-C18:1) [periplasm]
   Genes: WP_012798415.1 or WP_012798767.1 or WP_050749560.1

52. Protoheme transport via ABC system (periplasm), EC 3.6.3.41
   ATP [cytosol] + H2O [cytosol] + Protoheme [cytosol] -> ADP [cytosol] + H+ [cytosol] + Phosphate [cytosol] + Protoheme [periplasm]

53. Pantothenate sodium symporter (periplasm)
   Sodium [periplasm] + (R)-Pantothenate [periplasm] -> Sodium [cytosol] + (R)-Pantothenate [cytosol]
   Genes: WP_012797631.1

54. Na+/Propionate symporter (periplasm)
   Sodium [periplasm] + Propionate (n-C3:0) [periplasm] -> Sodium [cytosol] + Propionate (n-C3:0) [cytosol]
   Genes: WP_012797715.1

55. Na+/Proline-L symporter (periplasm)
   Sodium [periplasm] + L-Proline [periplasm] -> Sodium [cytosol] + L-Proline [cytosol]
   Genes: WP_012797715.1

56. Putrescine transport via ABC system (periplasm), EC 3.6.3.31
   ATP [cytosol] + H2O [cytosol] + Putrescine [periplasm] -> ADP [cytosol] + H+ [cytosol] + Phosphate [cytosol] + Putrescine [cytosol]
   Genes: WP_012799590.1

57. Putrescine transport in via proton symport
   H+ [periplasm] + Putrescine [periplasm] -> H+ [cytosol] + Putrescine [cytosol]
   Genes: WP_012799456.1

58. L-serine via sodium symport (periplasm)
   Sodium [periplasm] + L-Serine [periplasm] -> Sodium [cytosol] + L-Serine [cytosol]
   Genes: WP_012798196.1

59. L-threonine  via sodium symport (periplasm)
   Sodium [periplasm] + L-Threonine [periplasm] -> Sodium [cytosol] + L-Threonine [cytosol]
   Genes: WP_012798196.1

60. Arsenate reversible transport via symport (periplasm)
   H+ [periplasm] + Arsenate [periplasm] <-> Arsenate [cytosol] + H+ [cytosol]
   Genes: WP_012797771.1

61. Arsenate transporter via sodium antiport (periplasm)
   Arsenate [cytosol] + Sodium [periplasm] -> Sodium [cytosol] + Arsenate [periplasm]

62. L-cysteine export via ABC system (cytoplasm to periplasm), EC 3.6.3.21
   ATP [cytosol] + L-Cysteine [cytosol] + H2O [cytosol] -> ADP [cytosol] + H+ [cytosol] + Phosphate [cytosol] + L-Cysteine [periplasm]
   Genes: WP_012798488.1 and WP_012798489.1

63. L-cysteine uptake via ABC system (periplasm), EC 3.6.3.21
   ATP [cytosol] + H2O [cytosol] + L-Cysteine [periplasm] -> ADP [cytosol] + L-Cysteine [cytosol] + H+ [cytosol] + Phosphate [cytosol]
   Genes: WP_012797533.1 and WP_012797852.1 and WP_012797853.1

64. L-cysteine export via facilitated transport
   L-Cysteine [cytosol] -> L-Cysteine [periplasm]
   Genes: WP_012797705.1

65. Formate transport via proton symport (uptake only, periplasm)
   Formate [periplasm] + H+ [periplasm] -> Formate [cytosol] + H+ [cytosol]
   Genes: WP_012799620.1

66. Formate transport via diffusion (cytoplasm to periplasm)
   Formate [cytosol] -> Formate [periplasm]
   Genes: WP_012799620.1

67. Glutathione export via ABC system (cytoplasm to periplasm)
   ATP [cytosol] + Reduced glutathione [cytosol] + H2O [cytosol] -> ADP [cytosol] + H+ [cytosol] + Phosphate [cytosol] + Reduced glutathione [periplasm]
   Genes: WP_012798488.1 and WP_012798489.1

68. Reduced glutathione via ABC system (periplasm)
   ATP [cytosol] + H2O [cytosol] + Reduced glutathione [periplasm] -> ADP [cytosol] + Reduced glutathione [cytosol] + H+ [cytosol] + Phosphate [cytosol]

69. Melibiose transport in via symport (periplasm)
   H+ [periplasm] + Melibiose [periplasm] -> H+ [cytosol] + Melibiose [cytosol]
   Genes: WP_012797812.1

70. Melibiose transport in via antiport (periplasm)
   Melibiose [cytosol] + H+ [periplasm] -> H+ [cytosol] + Melibiose [periplasm]

Genes: WP_083762164.1, WP_041422610.1, WP_012797853.1, WP_012797854.1, WP_012799082.1, WP_012797771.1, WP_012798316.1, WP_012798488.1, WP_012798489.1, WP_012797533.1, WP_012797852.1, WP_012797705.1, WP_012798903.1, WP_012798426.1, WP_012799620.1, WP_012799823.1, WP_012798338.1, WP_012797812.1, WP_012798415.1, WP_050749560.1, WP_012798767.1, WP_012797631.1, WP_012797715.1, WP_012799590.1, WP_012799456.1, WP_012798196.1